A KEGG organism pathway
Organism: Anoxybacterium hadale (Prokaryotes > Bacteria > Clostridia > Anoxybacterium)
Projected from a reference pathway through KEGG orthologs, so not all of it need apply to this organism.
Only part of this genome's gene assignments is listed here.

Reaction sequence 1:
Step 1: 5-(2-Hydroxyethyl)-4-methylthiazole => 4-Methyl-5-(2-phosphooxyethyl)thiazole. ATP + 5-(2-Hydroxyethyl)-4-methylthiazole <=> ADP + 4-Methyl-5-(2-phosphooxyethyl)thiazole (R04448, EC 2.7.1.50). Catalysed by hydroxyethylthiazole kinase: thiM (FRZ06_07680).
Step 2: New starting compound: 4-Amino-5-hydroxymethyl-2-methylpyrimidine => 4-Amino-2-methyl-5-(phosphooxymethyl)pyrimidine. ATP + 4-Amino-5-hydroxymethyl-2-methylpyrimidine <=> ADP + 4-Amino-2-methyl-5-(phosphooxymethyl)pyrimidine (R03471, EC 2.7.1.49). Catalysed by hydroxymethylpyrimidine/phosphomethylpyrimidine kinase: thiD (FRZ06_07665).
Step 3: 4-Amino-2-methyl-5-(phosphooxymethyl)pyrimidine => 4-Amino-5-hydroxymethyl-2-methylpyrimidine diphosphate. ATP + 4-Amino-2-methyl-5-(phosphooxymethyl)pyrimidine <=> ADP + 4-Amino-5-hydroxymethyl-2-methylpyrimidine diphosphate (R04509, EC 2.7.4.7). Catalysed by hydroxymethylpyrimidine/phosphomethylpyrimidine kinase: thiD.
Step 4: 4-Amino-5-hydroxymethyl-2-methylpyrimidine diphosphate + 4-Methyl-5-(2-phosphooxyethyl)thiazole => Thiamin monophosphate. 4-Amino-5-hydroxymethyl-2-methylpyrimidine diphosphate + 4-Methyl-5-(2-phosphooxyethyl)thiazole <=> Diphosphate + Thiamin monophosphate (R03223, EC 2.5.1.3). Catalysed by thiamine-phosphate pyrophosphorylase: thiE (FRZ06_07675).

Further reactions:
  Adenylyl-[sulfur-carrier protein] => Thiocarboxy-[sulfur-carrier protein]. [Enzyme]-S-sulfanylcysteine + Adenylyl-[sulfur-carrier protein] + Reduced acceptor <=> AMP + Thiocarboxy-[sulfur-carrier protein] + [Enzyme]-cysteine + Acceptor (R07461, EC 2.8.1.4). Catalysed by tRNA uracil 4-sulfurtransferase: thiI (FRZ06_07245).
  L-Tyrosine => Iminoglycine. L-Tyrosine + S-Adenosyl-L-methionine + Reduced acceptor <=> Iminoglycine + 4-Cresol + 5'-Deoxyadenosine + L-Methionine + Acceptor (R10246, EC 4.1.99.19). Catalysed by 2-iminoacetate synthase: hydG (FRZ06_18670).
  4-Amino-5-hydroxymethyl-2-methylpyrimidine diphosphate + 2-(2-Carboxy-4-methylthiazol-5-yl)ethyl phosphate => Thiamin monophosphate. 4-Amino-5-hydroxymethyl-2-methylpyrimidine diphosphate + 2-(2-Carboxy-4-methylthiazol-5-yl)ethyl phosphate <=> Thiamin monophosphate + Diphosphate + CO2 (R10712, EC 2.5.1.3). Catalysed by thiamine-phosphate pyrophosphorylase: thiE.
  Thiamin monophosphate => Thiamine. Thiamin monophosphate + H2O <=> Thiamine + Orthophosphate (R02135, EC 3.1.3.100). Catalysed by ribosome biogenesis GTPase / thiamine phosphate phosphatase: rsgA (FRZ06_03535), rsgA (FRZ06_09700).
  Thiamin diphosphate => Thiamin monophosphate. Thiamin diphosphate + H2O <=> Thiamin monophosphate + Orthophosphate (R00615, EC 3.6.1.-). Catalysed by ribosome biogenesis GTPase / thiamine phosphate phosphatase: rsgA.
  D-Glyceraldehyde 3-phosphate + Pyruvate => 1-Deoxy-D-xylulose 5-phosphate. Pyruvate + D-Glyceraldehyde 3-phosphate <=> 1-Deoxy-D-xylulose 5-phosphate + CO2 (R05636, EC 2.2.1.7). Catalysed by 1-deoxy-D-xylulose-5-phosphate synthase: dxs (FRZ06_04995).

Name of this pathway: Thiamine metabolism - Anoxybacterium hadale
KEGG pathway ahad00730
Class: Metabolism > Metabolism of cofactors and vitamins

Modules complete in this genome:
  Thiamine salvage pathway, HMP/HET => TMP (M00899)
